L-valine biosynthesis in Rathayibacter oskolensis

Class: Amino-acid biosynthesis. Proteins placed by automatic annotation (unreviewed entries).

Sub-pathway: L-valine from pyruvate
Step 1 of 4: acetolactate synthase (EC 2.2.1.6). Genes: SAMN06295885_2889 (A0A1X7P7P7), SAMN06295885_2888 (A0A1X7P9B5)
  2 pyruvate + H(+) = (2S)-2-acetolactate + CO2 [RHEA:25249]
Step 2 of 4: ketol-acid reductoisomerase (NADP(+)) (EC 1.1.1.86); ketol-acid reductoisomerase [NAD(P)(+)] (EC 1.1.1.383). Genes: ilvC (SAMN06295885_2890, A0A1X7P7T3)
  (2R)-2,3-dihydroxy-3-methylbutanoate + NADP(+) = (2S)-2-acetolactate + NADPH + H(+) [RHEA:22068]
  (2R,3R)-2,3-dihydroxy-3-methylpentanoate + NADP(+) = (S)-2-ethyl-2-hydroxy-3-oxobutanoate + NADPH + H(+) [RHEA:13493]
Step 3 of 4: dihydroxy-acid dehydratase (EC 4.2.1.9). Genes: ilvD (SAMN06295885_2887, A0A1X7P872)
  (2R,3R)-2,3-dihydroxy-3-methylpentanoate = (S)-3-methyl-2-oxopentanoate + H2O [RHEA:27694]
  (2R)-2,3-dihydroxy-3-methylbutanoate = 3-methyl-2-oxobutanoate + H2O [RHEA:24809]
Step 4 of 4: branched-chain-amino-acid transaminase (EC 2.6.1.42). Genes: SAMN06295885_2900 (A0A1X7P959)
  L-leucine + 2-oxoglutarate = 4-methyl-2-oxopentanoate + L-glutamate [RHEA:18321]
  L-isoleucine + 2-oxoglutarate = (S)-3-methyl-2-oxopentanoate + L-glutamate [RHEA:24801]
  L-valine + 2-oxoglutarate = 3-methyl-2-oxobutanoate + L-glutamate [RHEA:24813]
